Organism: Pisum sativum
Source: MapMan bin assignment (PLAZA 5.0)

F-type (1):
Psat3g102640

Plastidial (1):
Psat6g000840

H-type (12):
Psat0s471g0400, Psat2g125600, Psat2g125840, Psat2g125920, Psat2g156800, Psat2g182440, Psat3g052760, Psat3g117840, Psat3g195160, Psat5g249480, Psat7g088680, Psat7g122160

O-type (1):
Psat7g088680

X-type (1):
Psat6g233480

Atypical (3):
Psat1g050360, Psat3g089640, Psat5g200160

Y-type (1):
Psat1g027360

Z-type (1):
Psat5g221760

Nucleoredoxin (3):
Psat0s3746g0080, Psat5g012480, Psat5g023800

Plastidial (2):
Psat0s1815g0040, Psat6g094000

MapMan bin: Redox homeostasis > thiol-based redox regulation > thioredoxin activities
Identifier: 10.4.3
Parent bin: Redox homeostasis > thiol-based redox regulation
Child terms with annotated genes: Redox homeostasis > thiol-based redox regulation > thioredoxin activities > F-type thioredoxin (1); Redox homeostasis > thiol-based redox regulation > thioredoxin activities > plastidial thioredoxin (CDSP32) (1); Redox homeostasis > thiol-based redox regulation > thioredoxin activities > H-type thioredoxin (12); Redox homeostasis > thiol-based redox regulation > thioredoxin activities > O-type thioredoxin (1); Redox homeostasis > thiol-based redox regulation > thioredoxin activities > X-type thioredoxin (1); Redox homeostasis > thiol-based redox regulation > thioredoxin activities > atypical thioredoxin (ACHT) (3); Redox homeostasis > thiol-based redox regulation > thioredoxin activities > Y-type thioredoxin (1); Redox homeostasis > thiol-based redox regulation > thioredoxin activities > Z-type thioredoxin (1); Redox homeostasis > thiol-based redox regulation > thioredoxin activities > nucleoredoxin (3); Redox homeostasis > thiol-based redox regulation > thioredoxin activities > plastidial thioredoxin (WCRKC) (2)
